S-adenosylmethioninamine biosynthesis in Thalassiosira oceanica

Class: Amine and polyamine biosynthesis. Proteins placed by automatic annotation (unreviewed entries).

Other members. Genes: THAOC_28771 (K0RE46)
